Organism: Streptococcus rubneri. Proteins placed by automatic annotation (unreviewed entries).

Sub-pathway: carbamoyl phosphate from L-arginine
Step 1 of 2: arginine deiminase (EC 3.5.3.6). Genes: arcA (E5S68_00985, A0A4Z1DXS3)
  L-arginine + H2O = L-citrulline + NH4(+) [RHEA:19597]

Pathway: L-arginine degradation via ADI pathway (amino-acid degradation) in Streptococcus rubneri.
